One subsystem of EMBL GEMs Loktanella hongkongensis DSM 17492, a genome-scale metabolic model of Loktanella hongkongensis DSM 17492: 103 reactions and 40 genes.
The model file names no subsystems; reactions are grouped by the subsystem or pathway that their identifiers have in BiGG, VMH, KEGG or MetaCyc, so a group may be only a fragment of its pathway.

1. 3-oxoacyl-[acyl-carrier-protein] reductase (n-C4:0), EC 1.1.1.100
   Acetoacetyl-ACP + H+ + NADPH ⇌ (3R)-3-Hydroxyacyl-[acyl-carrier protein] + NADP+  (cytosol)
   Genes: WP_017928889.1 or WP_017929476.1 or WP_017929639.1

2. 3-hydroxyacyl-[acyl-carrier-protein] dehydratase (n-C4:0), EC 4.2.1.58
   (3R)-3-Hydroxyacyl-[acyl-carrier protein] → But-2-enoyl-[acyl-carrier protein] + H2O  (cytosol)
   Genes: WP_017928170.1 or WP_017928686.1

3. Enoyl-[acyl-carrier-protein] reductase (NADH) (n-C4:0), EC 2.3.1.-
   But-2-enoyl-[acyl-carrier protein] + H+ + NADH → Butyryl-ACP (n-C4:0ACP) + NAD+  (cytosol)
   Genes: WP_017928397.1 or WP_017928482.1

4. 3-oxoacyl-[acyl-carrier-protein] synthase (n-C6:0), EC 2.3.1.86
   Butyryl-ACP (n-C4:0ACP) + H+ + Malonyl-[acyl-carrier protein] → 3-Oxohexanoyl-[acyl-carrier protein] + Acyl carrier protein + CO2  (cytosol)
   Genes: WP_017928169.1 or WP_017928791.1 or WP_017929405.1 or WP_017929473.1

5. 3-oxoacyl-[acyl-carrier-protein] reductase (n-C6:0), EC 2.3.1.86
   3-Oxohexanoyl-[acyl-carrier protein] + H+ + NADPH ⇌ (R)-3-Hydroxyhexanoyl-[acyl-carrier protein] + NADP+  (cytosol)
   Genes: WP_017928889.1 or WP_017929476.1 or WP_017929639.1

6. 3-hydroxyacyl-[acyl-carrier-protein] dehydratase (n-C6:0), EC 4.2.1.59
   (R)-3-Hydroxyhexanoyl-[acyl-carrier protein] → H2O + Trans-Hex-2-enoyl-[acyl-carrier protein]  (cytosol)
   Genes: WP_017928170.1 or WP_017928686.1

7. Enoyl-[acyl-carrier-protein] reductase (NADH) (n-C6:0), EC 2.3.1.-
   H+ + NADH + Trans-Hex-2-enoyl-[acyl-carrier protein] → Hexanoyl-ACP (n-C6:0ACP) + NAD+  (cytosol)
   Genes: WP_017928397.1 or WP_017928482.1

8. 3-oxoacyl-[acyl-carrier-protein] synthase (n-C8:0), EC 2.3.1.86
   H+ + Hexanoyl-ACP (n-C6:0ACP) + Malonyl-[acyl-carrier protein] → 3-Oxooctanoyl-[acyl-carrier protein] + Acyl carrier protein + CO2  (cytosol)
   Genes: WP_017928169.1 or WP_017928791.1 or WP_017929405.1 or WP_017929473.1

9. 3-oxoacyl-[acyl-carrier-protein] reductase (n-C8:0), EC 2.3.1.86
   3-Oxooctanoyl-[acyl-carrier protein] + H+ + NADPH ⇌ (R)-3-Hydroxyoctanoyl-[acyl-carrier protein] + NADP+  (cytosol)
   Genes: WP_017928889.1 or WP_017929476.1 or WP_017929639.1

10. 3-hydroxyacyl-[acyl-carrier-protein] dehydratase (n-C8:0), EC 4.2.1.59
   (R)-3-Hydroxyoctanoyl-[acyl-carrier protein] → H2O + Trans-Oct-2-enoyl-[acyl-carrier protein]  (cytosol)
   Genes: WP_017928170.1 or WP_017928686.1

11. Enoyl-[acyl-carrier-protein] reductase (NADH) (n-C8:0), EC 2.3.1.-
   H+ + NADH + Trans-Oct-2-enoyl-[acyl-carrier protein] → NAD+ + Octanoyl-ACP (n-C8:0ACP)  (cytosol)
   Genes: WP_017928397.1 or WP_017928482.1

12. 3-oxoacyl-[acyl-carrier-protein] synthase (n-C10:0), EC 2.3.1.86
   H+ + Malonyl-[acyl-carrier protein] + Octanoyl-ACP (n-C8:0ACP) → 3-Oxodecanoyl-[acyl-carrier protein] + Acyl carrier protein + CO2  (cytosol)
   Genes: WP_017928169.1 or WP_017928791.1 or WP_017929405.1 or WP_017929473.1

13. 3-oxoacyl-[acyl-carrier-protein] reductase (n-C10:0), EC 2.3.1.86
   3-Oxodecanoyl-[acyl-carrier protein] + H+ + NADPH ⇌ (R)-3-Hydroxydecanoyl-[acyl-carrier protein] + NADP+  (cytosol)
   Genes: WP_017928889.1 or WP_017929476.1 or WP_017929639.1

14. 3-hydroxyacyl-[acyl-carrier-protein] dehydratase (n-C10:0), EC 4.2.1.59
   (R)-3-Hydroxydecanoyl-[acyl-carrier protein] → H2O + Trans-Dec-2-enoyl-[acyl-carrier protein]  (cytosol)
   Genes: WP_017928170.1 or WP_017928686.1

15. Enoyl-[acyl-carrier-protein] reductase (NADH) (n-C10:0), EC 2.3.1.-
   H+ + NADH + Trans-Dec-2-enoyl-[acyl-carrier protein] → Decanoyl-ACP (n-C10:0ACP) + NAD+  (cytosol)
   Genes: WP_017928397.1 or WP_017928482.1

16. 3-oxoacyl-[acyl-carrier-protein] synthase (n-C12:0), EC 2.3.1.86
   Decanoyl-ACP (n-C10:0ACP) + H+ + Malonyl-[acyl-carrier protein] → 3-Oxododecanoyl-[acyl-carrier protein] + Acyl carrier protein + CO2  (cytosol)
   Genes: WP_017928169.1 or WP_017928791.1 or WP_017929405.1 or WP_017929473.1

17. 3-oxoacyl-[acyl-carrier-protein] reductase (n-C12:0), EC 2.3.1.86
   3-Oxododecanoyl-[acyl-carrier protein] + H+ + NADPH ⇌ (R)-3-Hydroxydodecanoyl-[acyl-carrier protein] + NADP+  (cytosol)
   Genes: WP_017928889.1 or WP_017929476.1 or WP_017929639.1

18. 3-hydroxyacyl-[acyl-carrier-protein] dehydratase (n-C12:0), EC 4.2.1.59
   (R)-3-Hydroxydodecanoyl-[acyl-carrier protein] → H2O + Trans-Dodec-2-enoyl-[acyl-carrier protein]  (cytosol)
   Genes: WP_017928170.1 or WP_017928686.1

19. Enoyl-[acyl-carrier-protein] reductase (NADH) (n-C12:0), EC 2.3.1.-
   H+ + NADH + Trans-Dodec-2-enoyl-[acyl-carrier protein] → Dodecanoyl-ACP (n-C12:0ACP) + NAD+  (cytosol)
   Genes: WP_017928397.1 or WP_017928482.1

20. 3-oxoacyl-[acyl-carrier-protein] synthase (n-C14:0), EC 2.3.1.86
   Dodecanoyl-ACP (n-C12:0ACP) + H+ + Malonyl-[acyl-carrier protein] → 3-Oxotetradecanoyl-[acyl-carrier protein] + Acyl carrier protein + CO2  (cytosol)
   Genes: WP_017928169.1 or WP_017928791.1 or WP_017929405.1 or WP_017929473.1

21. 3-oxoacyl-[acyl-carrier-protein] reductase (n-C14:0), EC 2.3.1.86
   3-Oxotetradecanoyl-[acyl-carrier protein] + H+ + NADPH ⇌ (R)-3-Hydroxytetradecanoyl-[acyl-carrier protein] + NADP+  (cytosol)
   Genes: WP_017928889.1 or WP_017929476.1 or WP_017929639.1

22. 3-hydroxyacyl-[acyl-carrier-protein] dehydratase (n-C14:0), EC 4.2.1.59
   (R)-3-Hydroxytetradecanoyl-[acyl-carrier protein] → H2O + Trans-Tetradec-2-enoyl-[acyl-carrier protein]  (cytosol)
   Genes: WP_017928170.1 or WP_017928686.1

23. Enoyl-[acyl-carrier-protein] reductase (NADH) (n-C14:0), EC 2.3.1.-
   H+ + NADH + Trans-Tetradec-2-enoyl-[acyl-carrier protein] → Myristoyl-ACP (n-C14:0ACP) + NAD+  (cytosol)
   Genes: WP_017928397.1 or WP_017928482.1

24. 3-oxoacyl-[acyl-carrier-protein] synthase (n-C16:0), EC 2.3.1.86
   H+ + Malonyl-[acyl-carrier protein] + Myristoyl-ACP (n-C14:0ACP) → 3-Oxohexadecanoyl-[acyl-carrier protein] + Acyl carrier protein + CO2  (cytosol)
   Genes: WP_017928169.1 or WP_017928791.1 or WP_017929405.1 or WP_017929473.1

25. 3-oxoacyl-[acyl-carrier-protein] reductase (n-C16:0), EC 2.3.1.86
   3-Oxohexadecanoyl-[acyl-carrier protein] + H+ + NADPH ⇌ R-3-hydroxypalmitoyl-[acyl-carrier protein] + NADP+  (cytosol)
   Genes: WP_017928889.1 or WP_017929476.1 or WP_017929639.1

26. 3-hydroxyacyl-[acyl-carrier-protein] dehydratase (n-C16:0), EC 4.2.1.59
   R-3-hydroxypalmitoyl-[acyl-carrier protein] → H2O + Trans-Hexadec-2-enoyl-[acyl-carrier protein]  (cytosol)
   Genes: WP_017928170.1 or WP_017928686.1

27. Enoyl-[acyl-carrier-protein] reductase (NADH) (n-C16:0), EC 1.3.1.9
   H+ + NADH + Trans-Hexadec-2-enoyl-[acyl-carrier protein] → NAD+ + Palmitoyl-ACP (n-C16:0ACP)  (cytosol)
   Genes: WP_017928397.1 or WP_017928482.1

28. 3-oxoacyl-[acyl-carrier-protein] synthase (n-C18:0), EC 2.3.1.41
   H+ + Malonyl-[acyl-carrier protein] + Palmitoyl-ACP (n-C16:0ACP) → 3-Oxooctadecanoyl-[acyl-carrier protein] + Acyl carrier protein + CO2  (cytosol)
   Genes: WP_017928169.1 or WP_017928791.1 or WP_017929405.1 or WP_017929473.1

29. 3-oxoacyl-[acyl-carrier-protein] reductase (n-C18:0), EC 1.1.1.100
   3-Oxooctadecanoyl-[acyl-carrier protein] + H+ + NADPH ⇌ (R)-3-Hydroxyoctadecanoyl-[acyl-carrier protein] + NADP+  (cytosol)
   Genes: WP_017928889.1 or WP_017929476.1 or WP_017929639.1

30. 3-hydroxyacyl-[acyl-carrier-protein] dehydratase (n-C18:0), EC 4.2.1.61
   (R)-3-Hydroxyoctadecanoyl-[acyl-carrier protein] → H2O + Trans-octadec-2-enoyl-[acyl-carrier protein]  (cytosol)
   Genes: WP_017928170.1 or WP_017928686.1

31. Enoyl-[acyl-carrier-protein] reductase (NADH) (n-C18:0), EC 1.3.1.9
   H+ + NADH + Trans-octadec-2-enoyl-[acyl-carrier protein] → NAD+ + Octadecanoyl-ACP (n-C18:0ACP)  (cytosol)
   Genes: WP_017928397.1 or WP_017928482.1

32. Enoyl-[acyl-carrier-protein] reductase (NADPH) (n-C18:0), EC 1.3.1.10
   H+ + NADPH + Trans-octadec-2-enoyl-[acyl-carrier protein] → NADP+ + Octadecanoyl-ACP (n-C18:0ACP)  (cytosol)
   Genes: WP_017928168.1 or WP_017928397.1

33. Acyl-[acyl-carrier-protein] synthetase (n-C14:0), EC 6.2.1.20
   Acyl carrier protein + ATP + Tetradecanoate (n-C14:0) → AMP + Myristoyl-ACP (n-C14:0ACP) + Diphosphate  (cytosol)
   Genes: WP_017927939.1

34. Acyl-[acyl-carrier-protein] synthetase  (n-C16:0), EC 6.2.1.20
   Acyl carrier protein + ATP + Hexadecanoate (n-C16:0) → AMP + Palmitoyl-ACP (n-C16:0ACP) + Diphosphate  (cytosol)
   Genes: WP_017927939.1

35. Acyl-[acyl-carrier-protein] synthetase  (n-C16:1)
   Acyl carrier protein + ATP + Hexadecenoate (n-C16:1) → AMP + Cis-hexadec-9-enoyl-[acyl-carrier protein] (n-C16:1) + Diphosphate  (cytosol)
   Genes: WP_017927939.1

36. 3-oxoacyl-[acyl-carrier-protein] synthase (n-C18:1), EC 2.3.1.179
   H+ + Cis-hexadec-9-enoyl-[acyl-carrier protein] (n-C16:1) + Malonyl-[acyl-carrier protein] → 3-oxo-cis-vacc-11-enoyl-[acyl-carrier protein] + Acyl carrier protein + CO2  (cytosol)
   Genes: WP_017928169.1 or WP_017928791.1 or WP_017929405.1 or WP_017929473.1

37. 3-oxoacyl-[acyl-carrier-protein] reductase (n-C18:1), EC 1.1.1.100
   3-oxo-cis-vacc-11-enoyl-[acyl-carrier protein] + H+ + NADPH → (R)-3-hydroxy-cis-vacc-11-enoyl-[acyl-carrier protein] + NADP+  (cytosol)
   Genes: WP_017928889.1 or WP_017929476.1 or WP_017929639.1

38. 3-hydroxyacyl-[acyl-carrier-protein] dehydratase (n-C18:1), EC 4.2.1.61
   (R)-3-hydroxy-cis-vacc-11-enoyl-[acyl-carrier protein] → H2O + Trans-3-cis-11-vacceoyl-[acyl-carrier protein]  (cytosol)
   Genes: WP_017928170.1 or WP_017928686.1

39. Enoyl-[acyl-carrier-protein] reductase (NADH) (n-C18:1), EC 1.3.1.9
   H+ + NADH + Trans-3-cis-11-vacceoyl-[acyl-carrier protein] → NAD+ + Cis-octadec-11-enoyl-[acyl-carrier protein] (n-C18:1)  (cytosol)
   Genes: WP_017928397.1 or WP_017928482.1

40. Enoyl-[acyl-carrier-protein] reductase (NADPH) (n-C18:1), EC 1.3.1.10
   H+ + NADPH + Trans-3-cis-11-vacceoyl-[acyl-carrier protein] → NADP+ + Cis-octadec-11-enoyl-[acyl-carrier protein] (n-C18:1)  (cytosol)
   Genes: WP_017928168.1 or WP_017928397.1

41. Acyl-[acyl-carrier-protein] synthetase  (n-C18:1)
   Acyl carrier protein + ATP + Octadecenoate (n-C18:1) → AMP + Cis-octadec-11-enoyl-[acyl-carrier protein] (n-C18:1) + Diphosphate  (cytosol)
   Genes: WP_017927939.1

42. Acyl-[acyl-carrier-protein] synthetase  (n-C18:0), EC 6.2.1.20
   Acyl carrier protein + ATP + Octadecanoate (n-C18:0) → AMP + Octadecanoyl-ACP (n-C18:0ACP) + Diphosphate  (cytosol)
   Genes: WP_017927939.1

43. Acyl-[acyl-carrier-protein] synthetase  (n-C12:0), EC 6.2.1.
   Acyl carrier protein + ATP + Dodecanoate (n-C12:0) → AMP + Dodecanoyl-ACP (n-C12:0ACP) + Diphosphate  (cytosol)
   Genes: WP_017927939.1

44. Acyl-[acyl-carrier-protein] synthetase  (n-C10:0), EC 6.2.1.20
   Acyl carrier protein + ATP + Decanoate (n-C10:0) → AMP + Decanoyl-ACP (n-C10:0ACP) + Diphosphate  (cytosol)
   Genes: WP_017927939.1

45. Acyl-[acyl-carrier-protein] synthetase  (n-C8:0), EC 6.2.1.
   Acyl carrier protein + ATP + Octanoate (n-C8:0) → AMP + Octanoyl-ACP (n-C8:0ACP) + Diphosphate  (cytosol)
   Genes: WP_017927939.1

46. Enoyl-[acyl-carrier-protein] reductase (NADPH) (n-C16:0), EC 1.3.1.10
   H+ + NADPH + Trans-Hexadec-2-enoyl-[acyl-carrier protein] → NADP+ + Palmitoyl-ACP (n-C16:0ACP)  (cytosol)
   Genes: WP_017928168.1 or WP_017928397.1

47. Enoyl-[acyl-carrier-protein] reductase (NADPH) (n-C14:0), EC 2.3.1.86
   H+ + NADPH + Trans-Tetradec-2-enoyl-[acyl-carrier protein] → Myristoyl-ACP (n-C14:0ACP) + NADP+  (cytosol)
   Genes: WP_017928168.1 or WP_017928397.1

48. Enoyl-[acyl-carrier-protein] reductase (NADPH) (n-C12:0), EC 2.3.1.86
   H+ + NADPH + Trans-Dodec-2-enoyl-[acyl-carrier protein] → Dodecanoyl-ACP (n-C12:0ACP) + NADP+  (cytosol)
   Genes: WP_017928168.1 or WP_017928397.1

49. Enoyl-[acyl-carrier-protein] reductase (NADPH) (n-C10:0), EC 2.3.1.86
   H+ + NADPH + Trans-Dec-2-enoyl-[acyl-carrier protein] → Decanoyl-ACP (n-C10:0ACP) + NADP+  (cytosol)
   Genes: WP_017928168.1 or WP_017928397.1

50. Trans-2-decenoyl-ACP isomerase
   Trans-Dec-2-enoyl-[acyl-carrier protein] ⇌ Cis-dec-3-enoyl-[acyl-carrier protein] (n-C10:1)  (cytosol)
   Genes: WP_017928170.1 or WP_017928686.1

51. 3-oxoacyl-[acyl-carrier-protein] synthase (n-C12:1), EC 2.3.1.41
   Cis-dec-3-enoyl-[acyl-carrier protein] (n-C10:1) + H+ + Malonyl-[acyl-carrier protein] → 3-oxo-cis-dodec-5-enoyl-[acyl-carrier protein] + Acyl carrier protein + CO2  (cytosol)
   Genes: WP_017928169.1 or WP_017928791.1 or WP_017929405.1 or WP_017929473.1

52. 3-oxoacyl-[acyl-carrier-protein] reductase (n-C12:1), EC 1.1.1.100
   3-oxo-cis-dodec-5-enoyl-[acyl-carrier protein] + H+ + NADPH → (R)-3-hydroxy-cis-dodec-5-enoyl-[acyl-carrier protein] + NADP+  (cytosol)
   Genes: WP_017928889.1 or WP_017929476.1 or WP_017929639.1

53. 3-hydroxyacyl-[acyl-carrier-protein] dehydratase (n-C12:1), EC 4.2.1.61
   (R)-3-hydroxy-cis-dodec-5-enoyl-[acyl-carrier protein] → H2O + Trans-3-cis-5-dodecenoyl-[acyl-carrier protein]  (cytosol)
   Genes: WP_017928170.1 or WP_017928686.1

54. Enoyl-[acyl-carrier-protein] reductase (NADH) (n-C12:1), EC 1.3.1.9
   H+ + NADH + Trans-3-cis-5-dodecenoyl-[acyl-carrier protein] → Cis-dodec-5-enoyl-[acyl-carrier protein] (n-C12:1) + NAD+  (cytosol)
   Genes: WP_017928397.1 or WP_017928482.1

55. 3-oxoacyl-[acyl-carrier-protein] synthase (n-C14:1), EC 2.3.1.41
   Cis-dodec-5-enoyl-[acyl-carrier protein] (n-C12:1) + H+ + Malonyl-[acyl-carrier protein] → 3-oxo-cis-myristol-7-eoyl-[acyl-carrier protein] + Acyl carrier protein + CO2  (cytosol)
   Genes: WP_017928169.1 or WP_017928791.1 or WP_017929405.1 or WP_017929473.1

56. 3-oxoacyl-[acyl-carrier-protein] reductase (n-C14:1), EC 1.1.1.100
   3-oxo-cis-myristol-7-eoyl-[acyl-carrier protein] + H+ + NADPH → (R)-3-hydroxy-cis-myristol-7-eoyl-[acyl-carrier protein] + NADP+  (cytosol)
   Genes: WP_017928889.1 or WP_017929476.1 or WP_017929639.1

57. 3-hydroxyacyl-[acyl-carrier-protein] dehydratase (n-C14:1), EC 4.2.1.61
   (R)-3-hydroxy-cis-myristol-7-eoyl-[acyl-carrier protein] → H2O + Trans-3-cis-7-myristoleoyl-[acyl-carrier protein]  (cytosol)
   Genes: WP_017928170.1 or WP_017928686.1

58. Enoyl-[acyl-carrier-protein] reductase (NADH) (n-C14:1), EC 1.3.1.9
   H+ + NADH + Trans-3-cis-7-myristoleoyl-[acyl-carrier protein] → NAD+ + Cis-tetradec-7-enoyl-[acyl-carrier protein] (n-C14:1)  (cytosol)
   Genes: WP_017928397.1 or WP_017928482.1

59. 3-oxoacyl-[acyl-carrier-protein] synthase (n-C16:1), EC 2.3.1.41
   H+ + Malonyl-[acyl-carrier protein] + Cis-tetradec-7-enoyl-[acyl-carrier protein] (n-C14:1) → 3-oxo-cis-palm-9-eoyl-[acyl-carrier protein] + Acyl carrier protein + CO2  (cytosol)
   Genes: WP_017928169.1 or WP_017928791.1 or WP_017929405.1 or WP_017929473.1

60. 3-oxoacyl-[acyl-carrier-protein] reductase (n-C16:1), EC 1.1.1.100
   3-oxo-cis-palm-9-eoyl-[acyl-carrier protein] + H+ + NADPH → (R)-3-hydroxy-cis-palm-9-eoyl-[acyl-carrier protein] + NADP+  (cytosol)
   Genes: WP_017928889.1 or WP_017929476.1 or WP_017929639.1

61. 3-hydroxyacyl-[acyl-carrier-protein] dehydratase (n-C16:1), EC 4.2.1.61
   (R)-3-hydroxy-cis-palm-9-eoyl-[acyl-carrier protein] → H2O + Trans-3-cis-9-palmitoleoyl-[acyl-carrier protein]  (cytosol)
   Genes: WP_017928170.1 or WP_017928686.1

62. Enoyl-[acyl-carrier-protein] reductase (NADH) (n-C16:1), EC 1.3.1.9
   H+ + NADH + Trans-3-cis-9-palmitoleoyl-[acyl-carrier protein] → Cis-hexadec-9-enoyl-[acyl-carrier protein] (n-C16:1) + NAD+  (cytosol)
   Genes: WP_017928397.1 or WP_017928482.1

63. Enoyl-[acyl-carrier-protein] reductase (NADPH) (n-C16:1), EC 1.3.1.10
   H+ + NADPH + Trans-3-cis-9-palmitoleoyl-[acyl-carrier protein] → Cis-hexadec-9-enoyl-[acyl-carrier protein] (n-C16:1) + NADP+  (cytosol)
   Genes: WP_017928168.1 or WP_017928397.1

64. Enoyl-[acyl-carrier-protein] reductase (NADPH) (n-C14:1), EC 1.3.1.10
   H+ + NADPH + Trans-3-cis-7-myristoleoyl-[acyl-carrier protein] → NADP+ + Cis-tetradec-7-enoyl-[acyl-carrier protein] (n-C14:1)  (cytosol)
   Genes: WP_017928168.1 or WP_017928397.1

65. Enoyl-[acyl-carrier-protein] reductase (NADPH) (n-C12:1), EC 1.3.1.10
   H+ + NADPH + Trans-3-cis-5-dodecenoyl-[acyl-carrier protein] → Cis-dodec-5-enoyl-[acyl-carrier protein] (n-C12:1) + NADP+  (cytosol)
   Genes: WP_017928168.1 or WP_017928397.1

66. Enoyl-[acyl-carrier-protein] reductase (NADPH) (n-C8:0), EC 2.3.1.86
   H+ + NADPH + Trans-Oct-2-enoyl-[acyl-carrier protein] → NADP+ + Octanoyl-ACP (n-C8:0ACP)  (cytosol)
   Genes: WP_017928168.1 or WP_017928397.1

67. Enoyl-[acyl-carrier-protein] reductase (NADPH) (n-C6:0), EC 2.3.1.86
   H+ + NADPH + Trans-Hex-2-enoyl-[acyl-carrier protein] → Hexanoyl-ACP (n-C6:0ACP) + NADP+  (cytosol)
   Genes: WP_017928168.1 or WP_017928397.1

68. Enoyl-[acyl-carrier-protein] reductase (NADPH) (n-C4:0), EC 2.3.1.86
   But-2-enoyl-[acyl-carrier protein] + H+ + NADPH → Butyryl-ACP (n-C4:0ACP) + NADP+  (cytosol)
   Genes: WP_017928168.1 or WP_017928397.1

69. D-alanine-D-alanine ligase (reversible), EC 6.3.2.4
   2 D-Alanine + ATP ⇌ ADP + D-Alanyl-D-alanine + H+ + Phosphate  (cytosol)
   Genes: WP_017927323.1

70. UDP-N-acetylmuramoyl-L-alanyl-D-glutamyl-meso-2,6-diaminopimeloyl-D-alanyl-D-alanine synthetase, EC 6.3.2.10
   D-Alanyl-D-alanine + ATP + UDP-N-acetylmuramoyl-L-alanyl-D-gamma-glutamyl-meso-2,6-diaminopimelate → ADP + H+ + Phosphate + UDP-N-acetylmuramoyl-L-alanyl-D-glutamyl-meso-2,6-diaminopimeloyl-D-alanyl-D-alanine  (cytosol)
   Genes: WP_017927314.1

71. Phospho-N-acetylmuramoyl-pentapeptide-transferase (meso-2,6-diaminopimelate), EC 2.7.8.13
   Undecaprenyl phosphate + UDP-N-acetylmuramoyl-L-alanyl-D-glutamyl-meso-2,6-diaminopimeloyl-D-alanyl-D-alanine → Undecaprenyl-diphospho-N-acetylmuramoyl-L-alanyl-D-glutamyl-meso-2,6-diaminopimeloyl-D-alanyl-D-alanine + UMP  (cytosol)
   Genes: WP_017927315.1

72. UDP-N-acetylglucosamine-N-acetylmuramyl-(pentapeptide)pyrophosphoryl-undecaprenol N-acetylglucosamine transferase, EC 2.4.1.227
   UDP-N-acetyl-D-glucosamine + Undecaprenyl-diphospho-N-acetylmuramoyl-L-alanyl-D-glutamyl-meso-2,6-diaminopimeloyl-D-alanyl-D-alanine → H+ + Undecaprenyl-diphospho-N-acetylmuramoyl-(N-acetylglucosamine)-L-ala-D-glu-meso-2,6-diaminopimeloyl-D-ala-D-ala + UDP  (cytosol)
   Genes: WP_017927319.1

73. Fatty-acid-CoA thioesterase (decanoate), EC 3.1.2.2
   Decanoyl-CoA (n-C10:0CoA) + H2O → CoA + Decanoate (n-C10:0) + H+  (cytosol)

74. Fatty-acid-CoA thioesterase (octanoate)
   H2O + Octanoyl-CoA (n-C8:0CoA) → CoA + H+ + Octanoate (n-C8:0)  (cytosol)

75. Fatty-acid-CoA ligase (tetradecenoate transport via vectoral Co-A coupling)
   ATP [cytosol] + CoA [cytosol] + H+ [periplasm] + Tetradecenoate (n-C14:1) [periplasm] → AMP [cytosol] + H+ [cytosol] + Diphosphate [cytosol] + Tetradecenoyl-CoA (n-C14:1CoA) [cytosol]

76. Fatty-acid-CoA ligase (hexadecenoate transport via vectoral Co-A coupling)
   ATP [cytosol] + CoA [cytosol] + H+ [periplasm] + Hexadecenoate (n-C16:1) [periplasm] → AMP [cytosol] + H+ [cytosol] + Hexadecenoyl-CoA (n-C16:1CoA) [cytosol] + Diphosphate [cytosol]

77. Fatty-acid-CoA ligase (octadecanoate transport via vectoral Co-A coupling)
   ATP [cytosol] + CoA [cytosol] + H+ [periplasm] + Octadecanoate (n-C18:0) [periplasm] → AMP [cytosol] + H+ [cytosol] + Diphosphate [cytosol] + Stearoyl-CoA (n-C18:0CoA) [cytosol]

78. Fatty-acid-CoA ligase (octadecenoate transport via vectoral Co-A coupling)
   ATP [cytosol] + CoA [cytosol] + H+ [periplasm] + Octadecenoate (n-C18:1) [periplasm] → AMP [cytosol] + H+ [cytosol] + Octadecenoyl-CoA (n-C18:1CoA) [cytosol] + Diphosphate [cytosol]

79. Glucosamine-1-phosphate N-acetyltransferase, EC 2.3.1.157
   Acetyl-CoA + D-Glucosamine 1-phosphate → N-Acetyl-D-glucosamine 1-phosphate + CoA + H+  (cytosol)
   Genes: WP_017927370.1

80. UDP-N-acetylglucosamine diphosphorylase, EC 2.7.7.23
   N-Acetyl-D-glucosamine 1-phosphate + H+ + UTP → Diphosphate + UDP-N-acetyl-D-glucosamine  (cytosol)
   Genes: WP_017927370.1

81. UDP-N-acetylglucosamine 1-carboxyvinyltransferase, EC 2.5.1.7
   Phosphoenolpyruvate + UDP-N-acetyl-D-glucosamine → Phosphate + UDP-N-acetyl-3-O-(1-carboxyvinyl)-D-glucosamine  (cytosol)
   Genes: WP_017929718.1

82. UDP-N-acetylenolpyruvoylglucosamine reductase, EC 1.3.1.98
   H+ + NADPH + UDP-N-acetyl-3-O-(1-carboxyvinyl)-D-glucosamine → NADP+ + UDP-N-acetylmuramate  (cytosol)
   Genes: WP_026147330.1

83. UDP-N-acetylmuramoyl-L-alanine synthetase, EC 6.3.2.8
   L-Alanine + ATP + UDP-N-acetylmuramate → ADP + H+ + Phosphate + UDP-N-acetylmuramoyl-L-alanine  (cytosol)
   Genes: WP_026147329.1

84. UDP-N-acetylmuramoyl-L-alanyl-D-glutamate synthetase, EC 6.3.2.9
   ATP + D-Glutamate + UDP-N-acetylmuramoyl-L-alanine → ADP + H+ + Phosphate + UDP-N-acetylmuramoyl-L-alanyl-D-glutamate  (cytosol)

85. UDP-N-acetylmuramoyl-L-alanyl-D-glutamyl-meso-2,6-diaminopimelate synthetase, EC 6.3.2.13
   Meso-2,6-Diaminoheptanedioate + ATP + UDP-N-acetylmuramoyl-L-alanyl-D-glutamate → ADP + H+ + Phosphate + UDP-N-acetylmuramoyl-L-alanyl-D-gamma-glutamyl-meso-2,6-diaminopimelate  (cytosol)
   Genes: WP_017927313.1

86. Alpha-D-glucose cytidylyltransferase, EC 2.7.7.33
   CTP + D-Glucose 1-phosphate + H+ ⇌ Diphosphate + CDP-glucose  (cytosol)

87. CDP glucose 4 6 dehydratase, EC 4.2.1.45
   CDP-glucose → H2O + CDP-4-dehydro-6-deoxy-D-glucose  (cytosol)

88. CDP 4 dehydro 6 deoxyglucose reductase
   H+ + NADH + CDP-4-dehydro-6-deoxy-D-glucose → H2O + NAD+ + CDP-4-dehydro-3-6-dideoxy-D-glucose  (cytosol)

89. CDP abequose synthase
   H+ + NADH + CDP-4-dehydro-3-6-dideoxy-D-glucose → NAD+ + CDP-abequose  (cytosol)

90. Glucose-1-phosphate thymidylyltransferase, EC 2.7.7.24
   DTTP + D-Glucose 1-phosphate + H+ → DTDPglucose + Diphosphate  (cytosol)
   Genes: WP_017929905.1

91. DTDPglucose 4,6-dehydratase, EC 4.2.1.46
   DTDPglucose → DTDP-4-dehydro-6-deoxy-D-glucose + H2O  (cytosol)
   Genes: WP_017929672.1 or WP_017929908.1 or WP_017929931.1 or WP_033315683.1

92. DTDP-4-dehydrorhamnose 3,5-epimerase, EC 5.1.3.13
   DTDP-4-dehydro-6-deoxy-D-glucose → DTDP-4-dehydro-6-deoxy-L-mannose  (cytosol)
   Genes: WP_017929906.1

93. DTDP-4-dehydrorhamnose reductase, EC 1.1.1.133
   DTDP-4-dehydro-6-deoxy-L-mannose + H+ + NADPH → DTDP-L-rhamnose + NADP+  (cytosol)
   Genes: WP_017929907.1

94. UTP-glucose-1-phosphate uridylyltransferase (irreversible), EC 2.7.7.9
   D-Glucose 1-phosphate + H+ + UTP → Diphosphate + UDPglucose  (cytosol)
   Genes: WP_017927724.1

95. UDPglucose 6-dehydrogenase, EC 1.1.1.22
   H2O + 2 NAD+ + UDPglucose → 3 H+ + 2 NADH + UDP-D-glucuronate  (cytosol)
   Genes: WP_017929809.1 or WP_017929938.1

96. Glutamine-fructose-6-phosphate transaminase, EC 2.6.1.16
   D-Fructose 6-phosphate + L-Glutamine → D-Glucosamine 6-phosphate + L-Glutamate  (cytosol)
   Genes: WP_017927369.1

97. Phosphoglucosamine mutase, EC 5.4.2.10
   D-Glucosamine 1-phosphate ⇌ D-Glucosamine 6-phosphate  (cytosol)
   Genes: WP_017927171.1

98. Glutamate racemase, EC 5.1.1.3
   D-Glutamate ⇌ L-Glutamate  (cytosol)
   Genes: WP_017928372.1

99. Myo-inositol 1-phosphatase, EC 3.1.3.25
   H2O + 1D-myo-Inositol 1-phosphate → Myo-Inositol + Phosphate  (cytosol)
   Genes: WP_017927299.1 or WP_017927658.1 or WP_017929033.1

100. O-antigen Acetyl-Transferase
   Acetyl-CoA + Undecaprenyl diphosphate galactose-rhamnose-mannose-abequose → CoA + Undecaprenyl diphosphate galactose-rhamnose-mannose-abequose-acetyl  (cytosol)

101. Undecaprenyl-diphosphatase
   H2O + Undecaprenyl diphosphate → H+ + Phosphate + Undecaprenyl phosphate  (cytosol)
   Genes: WP_017927711.1

102. GDP-mannose phyrophosphatase, EC 3.6.1.21
   GDP-D-mannose + H2O → GMP + 2 H+ + D-Mannose 1-phosphate  (cytosol)

103. Mannose-1-phosphate guanylyltransferase (GDP), EC 2.7.7.22
   GDP + H+ + D-Mannose 1-phosphate → GDP-D-mannose + Phosphate  (cytosol)
   Genes: WP_017929806.1

Subsystem: Cell Envelope Biosynthesis